Teichoic acid biosynthesis in Paenilisteria rustica

Class: Cell wall biogenesis. Proteins placed by automatic annotation (unreviewed entries).

Member: N-acetylglucosaminyldiphosphoundecaprenol N-acetyl-beta-D-mannosaminyltransferase (EC 2.4.1.187). Genes: HPK16_16200 (A0A7W1T9E3)
  UDP-N-acetyl-alpha-D-mannosamine + N-acetyl-alpha-D-glucosaminyl-di-trans,octa-cis-undecaprenyl diphosphate = N-acetyl-beta-D-mannosaminyl-(1->4)-N-acetyl-alpha-D-glucosaminyl di-trans,octa-cis-undecaprenyl diphosphate + UDP + H(+) [RHEA:16053]
